Membrane Metabolism in Pararhodospirillum photometricum DSM 122
Subsystem of EMBL GEMs Pararhodospirillum photometricum DSM 122, a genome-scale metabolic model of Pararhodospirillum photometricum DSM 122. It holds 10 reactions and 1 gene.
The model file names no subsystems; reactions are grouped by the subsystem or pathway that their identifiers have in BiGG, VMH, KEGG or MetaCyc, so a group may be only a fragment of its pathway.

- 3 H+ + (S)-Methylmalonyl-CoA + 2 NADPH + Arachidic acid -> CO2 + CoA + H2O + 2 NADP+ + Methyl behenic acid in the cytosol. FASm220, encoded by WP_051013840.1.
- 3 H+ + (S)-Methylmalonyl-CoA + 2 NADPH + Methyl behenic acid -> CO2 + CoA + H2O + 2 NADP+ + Dimethyl lignoceric acid in the cytosol. FASm240, encoded by WP_051013840.1.
- 3 H+ + (S)-Methylmalonyl-CoA + 2 NADPH + Dimethyl lignoceric acid -> CO2 + CoA + H2O + 2 NADP+ + Tri-methyl hexacosanoate in the cytosol. FASm260, encoded by WP_051013840.1.
- 3 H+ + (S)-Methylmalonyl-CoA + 2 NADPH + Tri-methyl hexacosanoate -> CO2 + CoA + H2O + 2 NADP+ + Tetra-methyl octacosanoate in the cytosol. FASm280, encoded by WP_051013840.1.
- 2 H+ + 2 Tetra-methyl octacosanoate + Phthiocerol A -> 2 H2O + Phthiocerol dimycocerosate A (Mtb) in the cytosol. PDIMAS, no gene assigned.
- 5 L Glutamyl L alanine -> L-Alanine + 5-Oxoproline in the cytosol. GGLUCT2, no gene assigned.
- 14 H+ + 2 Malonyl-CoA + 2 (S)-Methylmalonyl-CoA + 10 NADPH + Eicosanoyl-ACP (n-C20:0) -> 2 CO2 + 4 CoA + 5 H2O + 10 NADP+ + Phthiocerol precursor bound ACP in the cytosol. PREPTHS, no gene assigned.
- H2O + Phthiocerol precursor bound ACP -> Acyl carrier protein + H+ + Phthiocerol precursor in the cytosol. PREPHACPH, no gene assigned.
- H+ + Phthiocerol precursor -> CO2 + Phthiodolone in the cytosol. PHTHDLS, no gene assigned.
- S-Adenosyl-L-methionine + NADPH + Phthiodolone -> S-Adenosyl-L-homocysteine + NADP+ + Phthiocerol A in the cytosol. PHTHS, no gene assigned.